Lipid metabolism > phytosterol biosynthesis > phytosterol C4-demethylation complex > scaffold protein component ERG28
Saccharum spontaneum, MapMan bin assignment (PLAZA 5.0)

Identifier: 5.5.2.5
Parent bin: Lipid metabolism > phytosterol biosynthesis > phytosterol C4-demethylation complex

Genes assigned to this bin (10):
- Sspon.02G0032300-1A
- Sspon.02G0032300-2B
- Sspon.02G0032300-3C
- Sspon.06G0027570-1B
- Sspon.06G0031950-1C
- Sspon.06G0031950-2D
- Sspon.06G0035860-1D
- Sspon.07G0012150-1A
- Sspon.07G0012150-2B
- Sspon.07G0012150-3D
